One subsystem of EMBL GEMs Propionispora vibrioides DSM 13305, a genome-scale metabolic model of Propionispora vibrioides DSM 13305: 50 reactions and 19 genes.
The model file names no subsystems; reactions are grouped by the subsystem or pathway that their identifiers have in BiGG, VMH, KEGG or MetaCyc, so a group may be only a fragment of its pathway.

1. 3-deoxy -D-manno-octulosonic -acid 8-phosphate synthase, EC 2.5.1.55
   D-Arabinose 5-phosphate + H2O + Phosphoenolpyruvate → 3-Deoxy-D-manno-octulosonate 8-phosphate + Phosphate  (cytosol)
   Genes: WP_091744594.1

2. 3-deoxy-manno-octulosonate-8-phosphatase, EC 3.1.3.45
   H2O + 3-Deoxy-D-manno-octulosonate 8-phosphate → 3-Deoxy-D-manno-2-octulosonate + Phosphate  (cytosol)
   Genes: WP_091744590.1

3. 3-deoxy-manno-octulosonate cytidylyltransferase, EC 2.7.7.38
   CTP + 3-Deoxy-D-manno-2-octulosonate → CMP-3-deoxy-D-manno-octulosonate + Diphosphate  (cytosol)
   Genes: WP_091744596.1

4. 3-deoxy-D-manno-octulosonic acid transferase, EC 2.4.99.12
   CMP-3-deoxy-D-manno-octulosonate + 2,3,2'3'-Tetrakis(beta-hydroxymyristoyl)-D-glucosaminyl-1,6-beta-D-glucosamine 1,4'-bisphosphate → CMP + H+ + KDO-lipid IV(A)  (cytosol)
   Genes: WP_091744598.1

5. 3-deoxy-D-manno-octulosonic acid transferase, EC 2.4.99.13
   CMP-3-deoxy-D-manno-octulosonate + KDO-lipid IV(A) → CMP + H+ + KDO(2)-lipid IV(A)  (cytosol)
   Genes: WP_091744598.1

6. Endotoxin Synthesis (lauroyl transferase), EC 2.3.1.241
   Dodecanoyl-ACP (n-C12:0ACP) + KDO(2)-lipid IV(A) → Acyl carrier protein + KDO(2)-lipid IV(A) with laurate  (cytosol)
   Genes: WP_091744614.1

7. UDP-N-acetylglucosamine acyltransferase, EC 2.3.1.129
   (R)-3-Hydroxytetradecanoyl-[acyl-carrier protein] + UDP-N-acetyl-D-glucosamine ⇌ Acyl carrier protein + UDP-3-O-(3-hydroxytetradecanoyl)-N-acetylglucosamine  (cytosol)
   Genes: WP_091744606.1

8. UDP-2-N-acetylglucose-2,3-diamine acyltransferase
   (R)-3-Hydroxytetradecanoyl-[acyl-carrier protein] + UDP-2-N-acetylglucose-2,3-diamine ⇌ Acyl carrier protein + H+ + UDP-3-N-(3-hydroxytetradecanoyl)-2-N-acetylglucosediamine  (cytosol)
   Genes: WP_091744606.1

9. UDP-3-N-2-N-acetylglucosediamine deacetylase
   H2O + UDP-3-N-(3-hydroxytetradecanoyl)-2-N-acetylglucosediamine → Acetate + UDP-3-N-(3-hydroxytetradecanoyl)-glucose-2,3-diamine  (cytosol)

10. UDP-3-N-(3-hydroxymyristoyl)glucosediamine 2-N-acyltransferase
   (R)-3-Hydroxytetradecanoyl-[acyl-carrier protein] + UDP-3-N-(3-hydroxytetradecanoyl)-glucose-2,3-diamine → Acyl carrier protein + H+ + UDP-2,3-bis(3-hydroxytetradecanoyl)glucosediamine  (cytosol)
   Genes: WP_091744618.1

11. Lipid A disaccaride synthase (glucosediaminyl)
   2,3-Bis(3-hydroxytetradecanoyl)-beta-D-glucosediamine 1-phosphate + UDP-2,3-bis(3-hydroxytetradecanoyl)glucosediamine → H+ + UDP + Lipid A Disaccharide (glucosediaminyl)  (cytosol)
   Genes: WP_091744602.1

12. Tetraacyldisaccharide 4'kinase (glucosediaminyl)
   ATP + Lipid A Disaccharide (glucosediaminyl) → ADP + H+ + 2,3,2'3'-Tetrakis(beta-hydroxymyristoyl)-D-glucosaminyl-1,6-beta-D-glucosediaminyl 1,4'-bisphosphate  (cytosol)

13. 3-deoxy-D-manno-octulosonic acid transferase (glucosediaminyl)
   CMP-3-deoxy-D-manno-octulosonate + 2,3,2'3'-Tetrakis(beta-hydroxymyristoyl)-D-glucosaminyl-1,6-beta-D-glucosediaminyl 1,4'-bisphosphate → CMP + H+ + KDO-lipid IV(A) (glucosediaminyl)  (cytosol)
   Genes: WP_091744598.1

14. 3-deoxy-D-manno-octulosonic acid transferase (glucosediaminyl)
   CMP-3-deoxy-D-manno-octulosonate + KDO-lipid IV(A) (glucosediaminyl) → CMP + H+ + KDO(2)-lipid IV(A) (glucosediaminyl)  (cytosol)
   Genes: WP_091744598.1

15. Endotoxin Synthesis (lauroyl transferase) (glucosediaminyl)
   Dodecanoyl-ACP (n-C12:0ACP) + KDO(2)-lipid IV(A) (glucosediaminyl) → Acyl carrier protein + KDO(2)-lipid IV(A) with laurate (glucosediaminyl)  (cytosol)
   Genes: WP_091744614.1

16. Endotoxin Synthesis (myristoyl transferase) (glucosediaminyl)
   Myristoyl-ACP (n-C14:0ACP) + KDO(2)-lipid IV(A) with laurate (glucosediaminyl) → Acyl carrier protein + KDO(2)-lipid (A) (glucosediaminyl)  (cytosol)

17. Heptosyltransferase I (LPS core synthesis) (glucosediaminyl)
   ADP-L-glycero-D-manno-heptose + KDO(2)-lipid (A) (glucosediaminyl) → ADP + H+ + Heptosyl-kdo2-lipidA (glucosediaminyl)  (cytosol)
   Genes: WP_091744552.1

18. Heptosyltransferase II (LPS core synthesis) (glucosediaminyl)
   ADP-L-glycero-D-manno-heptose + Heptosyl-kdo2-lipidA (glucosediaminyl) → ADP + H+ + Heptosyl-heptosyl-kdo2-lipidA (glucosediaminyl)  (cytosol)
   Genes: WP_091744552.1

19. Glucosyltransferase (LPS core synthesis) (glucosediamine) (glucosyl-(1->4Hep1)-heptosyl-(1->3)-heptosyl-(1->5)-kdo2-lipidA)
   UDPglucose + Heptosyl-heptosyl-kdo2-lipidA (glucosediaminyl) → H+ + UDP + Glucosyl-heptosyl-heptosyl-kdo2-lipidA (glucosediamine)  (cytosol)
   Genes: WP_091746662.1

20. Heptosyltransferase (LPS core synthesis) (glucosediamine) (heptosyl-(1->3Hep2)-glucosyl-(1->4Hep1)-heptosyl-(1->3)-heptosyl-(1->5)-kdo2-lipidA)
   ADP-L-glycero-D-manno-heptose + Glucosyl-heptosyl-heptosyl-kdo2-lipidA (glucosediamine) → ADP + H+ + Heptosyl-glucosyl-heptosyl-heptosyl-kdo2-lipidA (glucosediamine)  (cytosol)

21. Geobacter metallireucens modelified lipid A transport via ABC system (periplasm)
   ATP [cytosol] + H2O [cytosol] + Heptosyl-glucosyl-heptosyl-heptosyl-kdo2-lipidA (glucosediamine) [cytosol] → ADP [cytosol] + H+ [cytosol] + Phosphate [cytosol] + Heptosyl-glucosyl-heptosyl-heptosyl-kdo2-lipidA (glucosediamine) [periplasm]
   Genes: WP_091744600.1

22. 4-amino-4-deoxy-L-arabinotransferase (LPS lipid A modification, periplasmic face of membrane))
   Undecaprenyl phosphate-4-amino-4-deoxy-L-arabinose + Heptosyl-glucosyl-heptosyl-heptosyl-kdo2-lipidA (glucosediamine) → Undecaprenyl phosphate + 4-Amino-4-deoxy-L-arabinose modified core oligosaccharide lipid A (G. metallireducens, variant 2)  (periplasm)
   Genes: WP_091749752.1

23. G. metallireducens core lipid A transport via ABC system (periplasm to extracellular)
   ATP [cytosol] + H2O [cytosol] + 4-Amino-4-deoxy-L-arabinose modified core oligosaccharide lipid A (G. metallireducens, variant 2) [periplasm] → ADP [cytosol] + H+ [cytosol] + Phosphate [cytosol] + 4-Amino-4-deoxy-L-arabinose modified core oligosaccharide lipid A (G. metallireducens, variant 2) [extracellular space]

24. Undecaprenyl phosphate transport (cytoplasm to periplasm)
   Undecaprenyl phosphate [periplasm] → Undecaprenyl phosphate [cytosol]

25. UDP-N-2,N-3-di-(3-hydroxyacyl)glucosediamine pyrophosphatase
   H2O + UDP-2,3-bis(3-hydroxytetradecanoyl)glucosediamine → 2 H+ + UMP + 2,3-Bis(3-hydroxytetradecanoyl)-beta-D-glucosediamine 1-phosphate  (cytosol)

26. UDP-3-O-acetylglucosamine deacetylase, EC 3.5.1.108
   H2O + UDP-3-O-(3-hydroxytetradecanoyl)-N-acetylglucosamine → Acetate + UDP-3-O-(3-hydroxytetradecanoyl)-D-glucosamine  (cytosol)
   Genes: WP_091744610.1

27. UDP-3-O-(3-hydroxymyristoyl)glucosamine acyltransferase, EC 2.3.1.191
   (R)-3-Hydroxytetradecanoyl-[acyl-carrier protein] + UDP-3-O-(3-hydroxytetradecanoyl)-D-glucosamine → Acyl carrier protein + H+ + UDP-2,3-bis(3-hydroxytetradecanoyl)glucosamine  (cytosol)
   Genes: WP_091744618.1

28. Lipid A disaccaride synthase, EC 2.4.1.182
   2,3-Bis(3-hydroxytetradecanoyl)-beta-D-glucosaminyl 1-phosphate + UDP-2,3-bis(3-hydroxytetradecanoyl)glucosamine → H+ + Lipid A Disaccharide + UDP  (cytosol)
   Genes: WP_091744602.1

29. Tetraacyldisaccharide 4'kinase, EC 2.7.1.130
   ATP + Lipid A Disaccharide → ADP + H+ + 2,3,2'3'-Tetrakis(beta-hydroxymyristoyl)-D-glucosaminyl-1,6-beta-D-glucosamine 1,4'-bisphosphate  (cytosol)

30. UDP-sugar hydrolase, EC 3.6.1.54
   H2O + UDP-2,3-bis(3-hydroxytetradecanoyl)glucosamine → 2 H+ + 2,3-Bis(3-hydroxytetradecanoyl)-beta-D-glucosaminyl 1-phosphate + UMP  (cytosol)

31. Endotoxin Synthesis (myristoyl transferase), EC 2.3.1.243
   KDO(2)-lipid IV(A) with laurate + Myristoyl-ACP (n-C14:0ACP) → Acyl carrier protein + KDO(2)-lipid (A)  (cytosol)

32. Heptosyltransferase I (LPS core synthesis), EC 2.4
   ADP-L-glycero-D-manno-heptose + KDO(2)-lipid (A) → ADP + H+ + Heptosyl-kdo2-lipidA  (cytosol)
   Genes: WP_091744543.1 or WP_091744552.1

33. Heptosyltransferase II (LPS core synthesis), EC 2
   ADP-L-glycero-D-manno-heptose + Heptosyl-kdo2-lipidA → ADP + H+ + Heptosyl-heptosyl-kdo2-lipidA  (cytosol)
   Genes: WP_091744552.1

34. Glucosyltransferase (LPS core synthesis) (glucosyl-(1->4Hep1)-heptosyl-(1->3)-heptosyl-(1->5)-kdo2-lipidA)
   Heptosyl-heptosyl-kdo2-lipidA + UDPglucose → H+ + UDP + Glucosyl-heptosyl-heptosyl-kdo2-lipidA  (cytosol)
   Genes: WP_091746662.1

35. Heptosyltransferase (LPS core synthesis) (heptosyl-(1->3Hep2)-glucosyl-(1->4Hep1)-heptosyl-(1->3)-heptosyl-(1->5)-kdo2-lipidA)
   ADP-L-glycero-D-manno-heptose + Glucosyl-heptosyl-heptosyl-kdo2-lipidA → ADP + H+ + Heptosyl-glucosyl-heptosyl-heptosyl-kdo2-lipidA  (cytosol)

36. Geobacter metallireucens modelified lipid A transport via ABC system (periplasm)
   ATP [cytosol] + H2O [cytosol] + Heptosyl-glucosyl-heptosyl-heptosyl-kdo2-lipidA [cytosol] → ADP [cytosol] + H+ [cytosol] + Phosphate [cytosol] + Heptosyl-glucosyl-heptosyl-heptosyl-kdo2-lipidA [periplasm]
   Genes: WP_091744600.1

37. 4-amino-4-deoxy-L-arabinotransferase (LPS lipid A modification, periplasmic face of membrane))
   Undecaprenyl phosphate-4-amino-4-deoxy-L-arabinose + Heptosyl-glucosyl-heptosyl-heptosyl-kdo2-lipidA → Undecaprenyl phosphate + 4-Amino-4-deoxy-L-arabinose modified core oligosaccharide lipid A (G. metallireducens, variant 1)  (periplasm)
   Genes: WP_091749752.1

38. G. metallireducens core lipid A transport via ABC system (periplasm to extracellular)
   ATP [cytosol] + H2O [cytosol] + 4-Amino-4-deoxy-L-arabinose modified core oligosaccharide lipid A (G. metallireducens, variant 1) [periplasm] → ADP [cytosol] + H+ [cytosol] + Phosphate [cytosol] + 4-Amino-4-deoxy-L-arabinose modified core oligosaccharide lipid A (G. metallireducens, variant 1) [extracellular space]

39. Lipid A transport via ABC system (periplasm)
   ATP [cytosol] + H2O [cytosol] + KDO(2)-lipid (A) [cytosol] → ADP [cytosol] + H+ [cytosol] + Phosphate [cytosol] + KDO(2)-lipid (A) [periplasm]
   Genes: WP_091744600.1 or WP_091749821.1

40. Lipid A transport via ABC system (periplasm to extracellular)
   ATP [cytosol] + H2O [cytosol] + KDO(2)-lipid (A) [periplasm] → ADP [cytosol] + H+ [cytosol] + Phosphate [cytosol] + KDO(2)-lipid (A) [extracellular space]

41. Sedoheptulose 7-phosphate isomerase, EC 5.3.1.28
   Sedoheptulose 7-phosphate → D-Glycero-D-manno-heptose 7-phosphate  (cytosol)
   Genes: WP_091745811.1

42. D-glycero-D-manno-heptose 7-phosphate kinase
   ATP + D-Glycero-D-manno-heptose 7-phosphate → ADP + D-Glycero-D-manno-heptose 1,7-bisphosphate + H+  (cytosol)
   Genes: WP_091744557.1

43. D-glycero-D-manno-heptose 1,7-bisphosphate phosphatase
   D-Glycero-D-manno-heptose 1,7-bisphosphate + H2O → D-Glycero-D-manno-heptose 1-phosphate + Phosphate  (cytosol)

44. D-glycero-D-manno-hepose 1-phosphate adenyltransferase, EC 2.7.7.70
   ATP + D-Glycero-D-manno-heptose 1-phosphate + H+ → ADP-D-glycero-D-manno-heptose + Diphosphate  (cytosol)
   Genes: WP_091744557.1

45. ADP-D-glycero-D-manno-heptose epimerase, EC 5.1.3.20
   ADP-D-glycero-D-manno-heptose → ADP-L-glycero-D-manno-heptose  (cytosol)

46. UDP-N-acetylglucosamine 3-dehydrogenase, NAD-dependent
   NAD+ + UDP-N-acetyl-D-glucosamine ⇌ H+ + NADH + UDP-2-acetamido-2-deoxy-alpha-D-ribo-hexopyranos-3-ulose  (cytosol)

47. UDP-2-acetamido-2-deoxy-alpha-D-ribo-hexopyranos-3-ulose 3-aminotransferase
   L-Glutamate + UDP-2-acetamido-2-deoxy-alpha-D-ribo-hexopyranos-3-ulose ⇌ 2-Oxoglutarate + UDP-2-N-acetylglucose-2,3-diamine  (cytosol)
   Genes: WP_091744664.1

48. UDP-4''-ketopentose:UDP-4-amino-4-deoxy-L-arabinose aminotransferase, EC 2.6.1.87
   L-Glutamate + UDP-4-keto-pyranose ⇌ 2-Oxoglutarate + Uridine 5''-diphospho-{beta}-4-deoxy-4-amino-L-arabinose  (cytosol)
   Genes: WP_091744436.1

49. UDP-glucuronate C-4'' decarboxylase, EC 1.1.1.305
   NAD+ + UDP-D-glucuronate → CO2 + NADH + UDP-4-keto-pyranose  (cytosol)

50. Transport (cytoplasm to periplasm)
   Undecaprenyl phosphate-4-amino-4-deoxy-L-arabinose [cytosol] → Undecaprenyl phosphate-4-amino-4-deoxy-L-arabinose [periplasm]

Genes: WP_091744614.1, WP_091746662.1, WP_091744600.1, WP_091744557.1, WP_091744543.1, WP_091744552.1, WP_091744596.1, WP_091744590.1, WP_091744594.1, WP_091749752.1, WP_091749821.1, WP_091744602.1, WP_091744598.1, WP_091745811.1, WP_091744618.1, WP_091744664.1, WP_091744606.1, WP_091744436.1, WP_091744610.1

Subsystem: Lipopolysaccharide Biosynthesis / Recycling